A KEGG organism pathway
Organism: Citrus x clementina (clementine) (Eukaryotes > Plants > Eudicots > Rue family)
Derived from the reference map by orthology, which does not show that the pathway is active here.

Reaction sequence 1 (genes listed for only part of it):
Step 1: Glycine + NAD+ => ADP-5-ethyl-4-methylthiazole-2-carboxylate. NAD+ + Glycine + [Protein]-L-cysteine <=> ADP-5-ethyl-4-methylthiazole-2-carboxylate + Nicotinamide + [Protein]-dehydroalanine + 3 H2O (R10685, EC 2.4.2.60). Catalysed by cysteine-dependent adenosine diphosphate thiazole synthase: CICLE_v10008765mg, CICLE_v10015727mg, CICLE_v10024231mg.
Step 2: ADP-5-ethyl-4-methylthiazole-2-carboxylate => 2-(2-Carboxy-4-methylthiazol-5-yl)ethyl phosphate. Reaction R10711. No gene is listed for this step.
Step 3: New starting compound: Aminoimidazole ribotide => 4-Amino-2-methyl-5-(phosphooxymethyl)pyrimidine. Aminoimidazole ribotide + S-Adenosyl-L-methionine <=> 4-Amino-2-methyl-5-(phosphooxymethyl)pyrimidine + 5'-Deoxyadenosine + L-Methionine + Formate + CO (R03472, EC 4.1.99.17). Catalysed by phosphomethylpyrimidine synthase: CICLE_v10027988mg.
Step 4: 4-Amino-2-methyl-5-(phosphooxymethyl)pyrimidine => 4-Amino-5-hydroxymethyl-2-methylpyrimidine diphosphate. ATP + 4-Amino-2-methyl-5-(phosphooxymethyl)pyrimidine <=> ADP + 4-Amino-5-hydroxymethyl-2-methylpyrimidine diphosphate (R04509, EC 2.7.4.7). Catalysed by hydroxymethylpyrimidine kinase / phosphomethylpyrimidine kinase / thiamine-phosphate diphosphorylase: CICLE_v10000782mg.
Step 5: 4-Amino-5-hydroxymethyl-2-methylpyrimidine diphosphate + 2-(2-Carboxy-4-methylthiazol-5-yl)ethyl phosphate => Thiamin monophosphate. 4-Amino-5-hydroxymethyl-2-methylpyrimidine diphosphate + 2-(2-Carboxy-4-methylthiazol-5-yl)ethyl phosphate <=> Thiamin monophosphate + Diphosphate + CO2 (R10712, EC 2.5.1.3). Catalysed by hydroxymethylpyrimidine kinase / phosphomethylpyrimidine kinase / thiamine-phosphate diphosphorylase: CICLE_v10000782mg.
Step 6: Thiamin monophosphate => Thiamine. Thiamin monophosphate + H2O <=> Thiamine + Orthophosphate (R02135, EC 3.1.3.100). Catalysed by ribosome biogenesis GTPase / thiamine phosphate phosphatase: CICLE_v10031347mg; thiamine phosphate phosphatase / amino-HMP aminohydrolase: CICLE_v10030905mg.
Step 7: Thiamine => Thiamin diphosphate. ATP + Thiamine <=> AMP + Thiamin diphosphate (R00619, EC 2.7.6.2). Catalysed by thiamine pyrophosphokinase: CICLE_v10021279mg.

Reaction sequence 2:
Step 1: 5-(2-Hydroxyethyl)-4-methylthiazole => 4-Methyl-5-(2-phosphooxyethyl)thiazole. ATP + 5-(2-Hydroxyethyl)-4-methylthiazole <=> ADP + 4-Methyl-5-(2-phosphooxyethyl)thiazole (R04448, EC 2.7.1.50). Catalysed by hydroxyethylthiazole kinase: CICLE_v10005609mg.
Step 2: New starting compound: 4-Amino-5-hydroxymethyl-2-methylpyrimidine => 4-Amino-2-methyl-5-(phosphooxymethyl)pyrimidine. ATP + 4-Amino-5-hydroxymethyl-2-methylpyrimidine <=> ADP + 4-Amino-2-methyl-5-(phosphooxymethyl)pyrimidine (R03471, EC 2.7.1.49). Catalysed by hydroxymethylpyrimidine kinase / phosphomethylpyrimidine kinase / thiamine-phosphate diphosphorylase: CICLE_v10000782mg.
Step 3: 4-Amino-2-methyl-5-(phosphooxymethyl)pyrimidine => 4-Amino-5-hydroxymethyl-2-methylpyrimidine diphosphate. Reaction R04509 (CICLE_v10000782mg), as in step 4 of reaction sequence 1.
Step 4: 4-Amino-5-hydroxymethyl-2-methylpyrimidine diphosphate + 4-Methyl-5-(2-phosphooxyethyl)thiazole => Thiamin monophosphate. 4-Amino-5-hydroxymethyl-2-methylpyrimidine diphosphate + 4-Methyl-5-(2-phosphooxyethyl)thiazole <=> Diphosphate + Thiamin monophosphate (R03223, EC 2.5.1.3). Catalysed by hydroxymethylpyrimidine kinase / phosphomethylpyrimidine kinase / thiamine-phosphate diphosphorylase: CICLE_v10000782mg.

Further reactions:
Thiamin diphosphate => Thiamin monophosphate. Thiamin diphosphate + H2O <=> Thiamin monophosphate + Orthophosphate (R00615, EC 3.6.1.15, 3.6.1.-). Catalysed by nucleoside-triphosphatase: CICLE_v10026547mg; ribosome biogenesis GTPase / thiamine phosphate phosphatase: CICLE_v10031347mg.
Thiamin diphosphate => Thiamin triphosphate. Thiamin diphosphate + ADP <=> Thiamin triphosphate + AMP (R11319, EC 2.7.4.3). Catalysed by adenylate kinase: CICLE_v10007794mg, CICLE_v10012374mg, CICLE_v10016237mg, CICLE_v10021337mg, CICLE_v10021683mg, CICLE_v10021896mg, CICLE_v10032208mg, CICLE_v10032565mg.
N-Formyl-4-amino-5-aminomethyl-2-methylpyrimidine => 4-Amino-5-aminomethyl-2-methylpyrimidine. N-Formyl-4-amino-5-aminomethyl-2-methylpyrimidine + H2O <=> 4-Amino-5-aminomethyl-2-methylpyrimidine + Formate (R11313, EC 3.5.1.-). Catalysed by formylaminopyrimidine deformylase / aminopyrimidine aminohydrolase: CICLE_v10005751mg.
4-Amino-5-aminomethyl-2-methylpyrimidine => 4-Amino-5-hydroxymethyl-2-methylpyrimidine. 4-Amino-5-aminomethyl-2-methylpyrimidine + H2O <=> 4-Amino-5-hydroxymethyl-2-methylpyrimidine + Ammonia (R09993, EC 3.5.99.-). Catalysed by formylaminopyrimidine deformylase / aminopyrimidine aminohydrolase: CICLE_v10005751mg; thiamine phosphate phosphatase / amino-HMP aminohydrolase: CICLE_v10030905mg.
D-Glyceraldehyde 3-phosphate + Pyruvate => 1-Deoxy-D-xylulose 5-phosphate. Pyruvate + D-Glyceraldehyde 3-phosphate <=> 1-Deoxy-D-xylulose 5-phosphate + CO2 (R05636, EC 2.2.1.7). Catalysed by 1-deoxy-D-xylulose-5-phosphate synthase: CICLE_v10004432mg, CICLE_v10007595mg, CICLE_v10024949mg.
[Enzyme]-cysteine + L-Cysteine => [Enzyme]-S-sulfanylcysteine. [Enzyme]-cysteine + L-Cysteine <=> [Enzyme]-S-sulfanylcysteine + L-Alanine (R07460, EC 2.8.1.7). Catalysed by cysteine desulfurase: CICLE_v10025572mg.

Compounds on the reference map, across all species:
NAD+; Pyridoxal phosphate; Pyruvate; Glycine; Thiamin diphosphate; L-Tyrosine; L-Cysteine; D-Glyceraldehyde 3-phosphate; Thiamine; Thiamin monophosphate; 4-Amino-5-hydroxymethyl-2-methylpyrimidine; Thiamine acetic acid; Thiamin triphosphate; Aminoimidazole ribotide; 5-(2-Hydroxyethyl)-4-methylthiazole; 4-Methyl-5-(2-phosphooxyethyl)thiazole; 4-Amino-2-methyl-5-(phosphooxymethyl)pyrimidine; 4-Amino-5-hydroxymethyl-2-methylpyrimidine diphosphate; Thiamine aldehyde; 1-Deoxy-D-xylulose 5-phosphate; Iminoglycine; Sulfur-carrier protein; [Enzyme]-cysteine; [Enzyme]-S-sulfanylcysteine; Adenylyl-[sulfur-carrier protein]; Thiocarboxy-[sulfur-carrier protein]; N-Formyl-4-amino-5-aminomethyl-2-methylpyrimidine; 2-[(2R,5Z)-2-Carboxy-4-methylthiazol-5(2H)-ylidene]ethyl phosphate; 2-(2-Carboxy-4-methylthiazol-5-yl)ethyl phosphate; 4-Amino-5-aminomethyl-2-methylpyrimidine; ADP-5-ethyl-4-methylthiazole-2-carboxylate

Name of this pathway: Thiamine metabolism - Citrus x clementina (clementine)
KEGG pathway cic00730
Class: Metabolism > Metabolism of cofactors and vitamins

Modules complete in this genome:
Thiamine biosynthesis, plants, AIR (+ NAD+) => TMP/thiamine/TPP (M00897)
Thiamine salvage pathway, HMP/HET => TMP (M00899)

Related pathways:
Glycolysis / Gluconeogenesis; Purine metabolism; Glycine, serine and threonine metabolism; Cysteine and methionine metabolism; Phenylalanine, tyrosine and tryptophan biosynthesis; Vitamin B6 metabolism
